Isomerases: cis-trans-isomerases (EC 5.2) in the metabolic network rhea_DICDI of Dictyostelium discoideum (Social amoeba)

- maleylacetoacetate isomerase: 4-maleylacetoacetate <=> 4-fumarylacetoacetate [generic compartment 1]. Genes: mai. EC 5.2.1.2
